L-isoleucine biosynthesis in Methylobacterium pseudosasicola

Class: Amino-acid biosynthesis. Proteins placed by automatic annotation (unreviewed entries).

Sub-pathway: 2-oxobutanoate from L-threonine
Step 1 of 1: threonine ammonia-lyase (EC 4.3.1.19). Genes: ilvA (SAMN05192568_101171, A0A1I4KQF0)
  L-threonine = 2-oxobutanoate + NH4(+) [RHEA:22108]

Sub-pathway: L-isoleucine from 2-oxobutanoate
Step 1 of 4: acetolactate synthase (EC 2.2.1.6). Genes: SAMN05192568_102265 (A0A1I4NX59), SAMN05192568_102266 (A0A1I4NXZ3)
  2 pyruvate + H(+) = (2S)-2-acetolactate + CO2 [RHEA:25249]
Step 2 of 4: ketol-acid reductoisomerase (NADP(+)) (EC 1.1.1.86); ketol-acid reductoisomerase [NAD(P)(+)] (EC 1.1.1.383). Genes: ilvC (SAMN05192568_102271, A0A1I4NXI1)
  (2R)-2,3-dihydroxy-3-methylbutanoate + NADP(+) = (2S)-2-acetolactate + NADPH + H(+) [RHEA:22068]
  (2R,3R)-2,3-dihydroxy-3-methylpentanoate + NADP(+) = (S)-2-ethyl-2-hydroxy-3-oxobutanoate + NADPH + H(+) [RHEA:13493]
Step 3 of 4: dihydroxy-acid dehydratase (EC 4.2.1.9). Genes: ilvD (SAMN05192568_100729, A0A1I4IXW3), ilvD (SAMN05192568_1007115, A0A1I4J3H1)
  (2R,3R)-2,3-dihydroxy-3-methylpentanoate = (S)-3-methyl-2-oxopentanoate + H2O [RHEA:27694]
  (2R)-2,3-dihydroxy-3-methylbutanoate = 3-methyl-2-oxobutanoate + H2O [RHEA:24809]
Step 4 of 4: branched-chain-amino-acid transaminase (EC 2.6.1.42). Genes: SAMN05192568_101878 (A0A1I4MVS2)
  L-valine + 2-oxoglutarate = 3-methyl-2-oxobutanoate + L-glutamate [RHEA:24813]
  L-isoleucine + 2-oxoglutarate = (S)-3-methyl-2-oxopentanoate + L-glutamate [RHEA:24801]
  L-leucine + 2-oxoglutarate = 4-methyl-2-oxopentanoate + L-glutamate [RHEA:18321]
